Threonine and Lysine Metabolism in Acidovorax valerianellae DSM 16619
Subsystem of EMBL GEMs Acidovorax valerianellae DSM 16619, a genome-scale metabolic model of Acidovorax valerianellae DSM 16619. It holds 13 reactions and 17 genes.
The model file names no subsystems; reactions are grouped by the subsystem or pathway that their identifiers have in BiGG, VMH, KEGG or MetaCyc, so a group may be only a fragment of its pathway.

reaction | equation | compartment | EC | gene rule | PMID
Aspartate-semialdehyde dehydrogenase | L-Aspartate 4-semialdehyde + NADP+ + Phosphate ⇌ 4-Phospho-L-aspartate + H+ + NADPH | cytosol | 1.2.1.11 | WP_092744086.1 | -
Aspartate kinase | L-Aspartate + ATP ⇌ 4-Phospho-L-aspartate + ADP | cytosol | 2.7.2.4 | WP_092739840.1 | -
L-allo-threonine dehydrogenase | L-Allo-threonine + NADP+ ⇌ L-2-Amino-3-oxobutanoate + H+ + NADPH | cytosol | 1.1.1.381 | WP_092740418.1 | -
Dihydrodipicolinate synthase | L-Aspartate 4-semialdehyde + Pyruvate → 2,3-Dihydrodipicolinate + H+ + 2 H2O | cytosol | - | WP_092744244.1 or WP_092744363.1 | -
Dihydrodipicolinate reductase (NADPH) | 2,3-Dihydrodipicolinate + H+ + NADPH → NADP+ + 2,3,4,5-Tetrahydrodipicolinate | cytosol | 1.3.1.26 | WP_092742935.1 | -
Tetrahydrodipicolinate succinylase | H2O + Succinyl-CoA + 2,3,4,5-Tetrahydrodipicolinate → CoA + N-Succinyl-2-L-amino-6-oxoheptanedioate | cytosol | 2.3.1.117 | WP_092745683.1 or WP_092745800.1 | -
Succinyldiaminopimelate transaminase | 2-Oxoglutarate + N-Succinyl-LL-2,6-diaminoheptanedioate ⇌ L-Glutamate + N-Succinyl-2-L-amino-6-oxoheptanedioate | cytosol | 2.6.1.17 | WP_092745799.1 | -
Homoserine kinase | ATP + L-Homoserine → ADP + H+ + O-Phospho-L-homoserine | cytosol | 2.7.1.39 | WP_092740765.1 | -
Threonine synthase | H2O + O-Phospho-L-homoserine → Phosphate + L-Threonine | cytosol | 4.2.3.1 | WP_092744065.1 | -
Succinyl-diaminopimelate desuccinylase | H2O + N-Succinyl-LL-2,6-diaminoheptanedioate → LL-2,6-Diaminoheptanedioate + Succinate | cytosol | 3.5.1.18 | WP_092744223.1 or WP_092744816.1 or WP_092745802.1 | -
Diaminopimelate epimerase | LL-2,6-Diaminoheptanedioate ⇌ Meso-2,6-Diaminoheptanedioate | cytosol | 5.1.1.7 | WP_092741861.1 | -
Diaminopimelate decarboxylase | Meso-2,6-Diaminoheptanedioate + H+ → CO2 + L-Lysine | cytosol | 4.1.1.20 | WP_092743293.1 | -
Lysine decarboxylase | H+ + L-Lysine → 1,5-Diaminopentane + CO2 | cytosol | 4.1.1.18 | WP_092745036.1 | -

Genes: WP_092744086.1, WP_092739840.1, WP_092740418.1, WP_092743293.1, WP_092741861.1, WP_092742935.1, WP_092744244.1, WP_092744363.1, WP_092740765.1, WP_092745036.1, WP_092744223.1, WP_092744816.1, WP_092745802.1, WP_092745799.1, WP_092745683.1, WP_092745800.1, WP_092744065.1